# RNA degradation - Empidonax traillii (willow flycatcher)
KEGG pathway etl03018
Organism: Empidonax traillii (willow flycatcher) (Eukaryotes > Animals > Birds > Passeriformes)
Genes are placed on KEGG's reference pathway by orthology. The organism may not use every step.
Class: Genetic Information Processing > Folding, sorting and degradation

Interactions and regulation (reference wiring, genes placed by orthology):
PAN2 binds PAN3.
PABPC1/PABPC1L/PABPC4 binds TOB1 group (TOB1, TOB2, BTG1, BTG2, BTG4, 114058797 [TOB]).
PABPC1/PABPC1L/PABPC4 activates PAN3 by binding.
PABPC1/PABPC1L/PABPC4 activates CNOT8/CNOT7.

Genes:
PFKL (114054794): 6-phosphofructokinase 1 [K00850; EC 2.7.1.11]
PFKP (114069726): 6-phosphofructokinase 1 [K00850; EC 2.7.1.11]
PNPT1 (114066738): polyribonucleotide nucleotidyltransferase [K00962; EC 2.7.7.8]
PARN (114058254): poly(A)-specific ribonuclease [K01148; EC 3.1.13.4]
PNLDC1 (114059591): poly(A)-specific ribonuclease [K01148; EC 3.1.13.4]
ENO1 (114056870): alpha-enolase [K01689; EC 4.2.1.11]
ENO2 (114058171): gamma-enolase [K01689; EC 4.2.1.11]
TENT4A (114055135): non-canonical poly(A) RNA polymerase PAPD5/7 [K03514; EC 2.7.7.19]
TENT4B (114055554): non-canonical poly(A) RNA polymerase PAPD5/7 [K03514; EC 2.7.7.19]
EXOSC9 (114067397): exosome complex component RRP45 [K03678]
EXOSC2 (114073813): exosome complex component RRP4 [K03679]
HSPA9 (114066655): stress-70 protein, mitochondrial [K04043]
HSPD1 (114064965): 60 kDa heat shock protein, mitochondrial [K04077; EC 5.6.1.7]
EXOSC1 (114070736): exosome complex component CSL4 [K07573]
CNOT4 (114058431): CCR4-NOT transcription complex subunit 4 [K10643; EC 2.3.2.27]
PAN2 (114070781): PAB-dependent poly(A)-specific ribonuclease subunit 2 [K12571; EC 3.1.13.4]
PAN3 (114067521): PAB-dependent poly(A)-specific ribonuclease subunit 3 [K12572]
CNOT8 (114058352): CCR4-NOT transcription complex subunit 7/8 [K12581]
CNOT7 (114065450): CCR4-NOT transcription complex subunit 7/8 [K12581]
DCPS (114064607): m7GpppX diphosphatase [K12584; EC 3.6.1.59]
DIS3 (114057107): exosome complex exonuclease DIS3/RRP44 [K12585; EC 3.1.13.-]
EXOSC8 (114060969): exosome complex component RRP43 [K12586]
114061879: exosome complex component RRP43 [K12586]
EXOSC6 (114068148): exosome complex component MTR3 [K12587]
EXOSC7 (114068377): exosome complex component RRP42 [K12589]
EXOSC5 (114055226): exosome complex component RRP46 [K12590]
EXOSC10 (114056895): exosome complex exonuclease RRP6 [K12591; EC 3.1.13.-]
C1D (114054866): exosome complex protein LRP1 [K12592]
MPHOSPH6 (114060991): M-phase phosphoprotein 6, animal type [K12593]
ZCCHC7 (114055217): protein AIR1/2 [K12597]
SKIC3 (114054795): superkiller protein 3 [K12600]
SKIC8 (114066693): WD repeat-containing protein 61 [K12602]
CNOT6L (114060022): CCR4-NOT transcription complex subunit 6 [K12603; EC 3.1.13.4]
CNOT6 (114065199): CCR4-NOT transcription complex subunit 6 [K12603; EC 3.1.13.4]
CNOT1 (114063452): CCR4-NOT transcription complex subunit 1 [K12604]
CNOT2 (114062139): CCR4-NOT transcription complex subunit 2 [K12605]
CNOT9 (114055340): CCR4-NOT transcription complex subunit 9 [K12606]
CNOT10 (114064495): CCR4-NOT transcription complex subunit 10 [K12607]
DCP1A (114058691): mRNA-decapping enzyme 1A [K12610; EC 3.-.-.-]
DCP1B (114069139): mRNA-decapping enzyme 1B [K12611; EC 3.-.-.-]
DCP2 (114054663): mRNA-decapping enzyme subunit 2 [K12613; EC 3.6.1.62]
DDX6 (114056322): ATP-dependent RNA helicase DDX6/DHH1 [K12614; EC 5.6.2.7]
EDC3 (114059569): enhancer of mRNA-decapping protein 3 [K12615]
EDC4 (114069544): enhancer of mRNA-decapping protein 4 [K12616]
PATL1 (114063368): DNA topoisomerase 2-associated protein PAT1 [K12617]
XRN1 (114069633): 5'-3' exoribonuclease 1 [K12618; EC 3.1.13.-]
XRN2 (114067804): 5'-3' exoribonuclease 2 [K12619; EC 3.1.13.-]
LSM1 (114066495): U6 snRNA-associated Sm-like protein LSm1 [K12620]
LSM3 (114056963): U6 snRNA-associated Sm-like protein LSm3 [K12622]
LSM4 (114070328): U6 snRNA-associated Sm-like protein LSm4 [K12623]
LSM5 (114056493): U6 snRNA-associated Sm-like protein LSm5 [K12624]
LSM6 (114060840): U6 snRNA-associated Sm-like protein LSm6 [K12625]
LSM7 (114065563): U6 snRNA-associated Sm-like protein LSm7 [K12626]
LSM8 (114062360): U6 snRNA-associated Sm-like protein LSm8 [K12627]
PABPC1 (114057308): polyadenylate-binding protein [K13126]
PABPC1L (114064732): polyadenylate-binding protein [K13126]
PABPC4 (114067742): polyadenylate-binding protein [K13126]
DHX36 (114062917): ATP-dependent RNA helicase DHX36 [K14442; EC 5.6.2.6]
TOB1 (114055942): protein Tob/BTG [K14443]
TOB2 (114058035): protein Tob/BTG [K14443]
114058797: protein Tob/BTG [K14443]
BTG1 (114064637): protein Tob/BTG [K14443]
BTG2 (114067501): protein Tob/BTG [K14443]
BTG4 (114067836): protein Tob/BTG [K14443]
DIS3L (114055282): DIS3-like exonuclease 1 [K18681; EC 3.1.13.-]
